Organism: Cardamine hirsuta
Source: MapMan bin assignment (PLAZA 5.0)

Genes assigned to this bin (1):
- CARHR038950

MapMan bin: Chromatin organisation > DNA methylation > ROS1-mediated DNA demethylation > regulatory factor (MEM1)
Identifier: 12.5.3.3
Parent bin: Chromatin organisation > DNA methylation > ROS1-mediated DNA demethylation
